AGORA2 Klebsiella oxytoca ERR2221287: Ascorbate and aldarate metabolism
Organism: Klebsiella oxytoca ERR2221287
6 reactions and 4 genes.
Reactions are grouped by the subsystem they have in other AGORA2 strains.

1. L-ascorbate 6-phosphate lactonase, EC 3.1.1.-
   L-ascorbate-6-phosphate + H2O => 3-keto-L-gulonate-6-phosphate + H+  (cytoplasm)
   Genes: ERR2221287.contigs.RAST.CDS.3403

2. galactarate dehydratase, EC 4.2.1.42
   D-Galactarate => 5-Dehydro-4-deoxy-D-glucarate + H2O  (cytoplasm)
   Genes: ERR2221287.contigs.RAST.CDS.4430

3. 5-dehydro-4-deoxyglucarate aldolase, EC 4.1.2.20
   5-Dehydro-4-deoxy-D-glucarate => 2-Hydroxy-3-oxopropanoate + Pyruvate  (cytoplasm)
   Genes: ERR2221287.contigs.RAST.CDS.4433

4. 2-dehydro-3-deoxyglucarate aldolase (EC 4.1.2.20)
   2-Hydroxy-3-oxopropanoate + Pyruvate <=> 2-Dehydro-3-deoxy-D-glucarate  (cytoplasm)
   Genes: ERR2221287.contigs.RAST.CDS.4433

5. glucarate dehydratase, EC 4.2.1.40
   D-glucarate(2-) => 5-Dehydro-4-deoxy-D-glucarate + H2O  (cytoplasm)
   Genes: ERR2221287.contigs.RAST.CDS.3708

6. D-glucarate hydro-lyase, EC 4.2.1.40
   D-glucarate(2-) => 2-Dehydro-3-deoxy-D-glucarate + H2O  (cytoplasm)
   Genes: ERR2221287.contigs.RAST.CDS.3708